# Butanoate metabolism - Leuconostoc lactis
KEGG pathway llf00650
Organism: Leuconostoc lactis (Prokaryotes > Bacteria > Bacilli > Leuconostoc)
The steps and any description are KEGG's general ones. This genome's genes are matched to them by orthology.
Class: Metabolism > Carbohydrate metabolism

## Reactions
- Acetoacetyl-CoA + Acetyl-CoA => (S)-3-Hydroxy-3-methylglutaryl-CoA. (S)-3-Hydroxy-3-methylglutaryl-CoA + CoA <=> Acetyl-CoA + H2O + Acetoacetyl-CoA (R01978, EC 2.3.3.10). Catalysed by hydroxymethylglutaryl-CoA synthase: BCR17_07570.
- Pyruvate => (S)-2-Acetolactate. (S)-2-Acetolactate + CO2 <=> 2 Pyruvate (R00226, EC 2.2.1.6). Catalysed by acetolactate synthase I/II/III large subunit: BCR17_05875.
- (S)-2-Acetolactate => (R)-Acetoin. (S)-2-Acetolactate <=> (R)-Acetoin + CO2 (R02948, EC 4.1.1.5). Catalysed by acetolactate decarboxylase: BCR17_01880.
- (R)-Acetoin <=> (R,R)-Butane-2,3-diol. (R,R)-Butane-2,3-diol + NAD+ <=> (R)-Acetoin + NADH + H+ (R02946, EC 1.1.1.4). Catalysed by (R,R)-butanediol dehydrogenase / meso-butanediol dehydrogenase / diacetyl reductase: BCR17_00255.
- Diacetyl => (R)-Acetoin. (R)-Acetoin + NAD+ <=> Diacetyl + NADH + H+ (R02855, EC 1.1.1.303). Catalysed by (R,R)-butanediol dehydrogenase / meso-butanediol dehydrogenase / diacetyl reductase: BCR17_00255.
- Butanal => Butanoyl-CoA. Butanal + CoA + NAD+ <=> Butanoyl-CoA + NADH + H+ (R01172, EC 1.2.1.10). Catalysed by acetaldehyde dehydrogenase / alcohol dehydrogenase: BCR17_03605.
- meso-2,3-Butanediol <=> (S)-Acetoin. meso-2,3-Butanediol + NAD+ <=> (S)-Acetoin + NADH + H+ (R10504, EC 1.1.1.-). Catalysed by (R,R)-butanediol dehydrogenase / meso-butanediol dehydrogenase / diacetyl reductase: BCR17_00255.
